Organism: Electrophorus electricus. Proteins placed by automatic annotation (unreviewed entries).

Member: phosphoenolpyruvate carboxykinase (GTP) (EC 4.1.1.32). Genes: PCK1 (A0A4W4GK52)
  oxaloacetate + GTP = phosphoenolpyruvate + GDP + CO2 [RHEA:10388]
  L-seryl-[protein] + GTP = O-phospho-L-seryl-[protein] + GDP + H(+) [RHEA:64020]
Member: fructose-bisphosphatase (EC 3.1.3.11). Genes: fbp1a (A0A4W4E1U7), FBP2 (A0A4W4E4H5), fbp1b (A0A4W4G0G5)
  beta-D-fructose 1,6-bisphosphate + H2O = beta-D-fructose 6-phosphate + phosphate [RHEA:11064]
Member: glucose-6-phosphatase (EC 3.1.3.9). Genes: g6pc1a.2 (A0A4W4E2G4)
  D-glucose 6-phosphate + H2O = D-glucose + phosphate [RHEA:16689]
Member: triose-phosphate isomerase (EC 5.3.1.1); methylglyoxal synthase (EC 4.2.3.3). Genes: ENSEEEG00000001334.2 (A0A4W4DSE7), tpi1b (A0A4W4FLV5)
  D-glyceraldehyde 3-phosphate = dihydroxyacetone phosphate [RHEA:18585]
  dihydroxyacetone phosphate = methylglyoxal + phosphate [RHEA:17937]
Member: pyruvate carboxylase (EC 6.4.1.1). Genes: pcxa (A0A4W4E7M5), pcxb (A0A4W4GQL9)
  hydrogencarbonate + pyruvate + ATP = oxaloacetate + ADP + phosphate + H(+) [RHEA:20844]
Other members. Genes: g6pc1a.1 (A0A4W4E0F9), G6PC3 (A0A4W4EA69), PCK2 (A0A4W4EWY9), pcxb (A0A4W4GVX5)

Pathway: gluconeogenesis (carbohydrate biosynthesis) in Electrophorus electricus.
